Organism: Echinicola vietnamensis DSM 17526. Proteins placed by automatic annotation (unreviewed entries).

Sub-pathway: NH(3) and pyruvate from L-alanine
Step 1 of 1: alanine dehydrogenase (EC 1.4.1.1). Genes: Echvi_0201 (L0FT99)
  L-alanine + NAD(+) + H2O = pyruvate + NH4(+) + NADH + H(+) [RHEA:18405]

Pathway: L-alanine degradation via dehydrogenase pathway (amino-acid degradation) in Echinicola vietnamensis DSM 17526.
